# Chromatin organisation > post-translational histone modification > histone deacetylation > HD1 histone deacetylase family > class-I histone deacetylase activities > histone deacetylase (HDA8)

Organism: Chenopodium quinoa
Source: MapMan bin assignment (PLAZA 5.0)

Genes assigned to this bin (8):
AUR62024759, AUR62028738, AUR62034154, AUR62037691, LOC110683574, LOC110688159, LOC110700339, LOC110724571

Identifier: 12.3.2.1.1.3
Parent bin: Chromatin organisation > post-translational histone modification > histone deacetylation > HD1 histone deacetylase family > class-I histone deacetylase activities
